Organism: Xenorhabdus bovienii str. kraussei Quebec. Proteins placed by automatic annotation (unreviewed entries).

Sub-pathway: isopentenyl diphosphate from 1-deoxy-D-xylulose 5-phosphate
Step 1 of 6: 1-deoxy-D-xylulose-5-phosphate reductoisomerase (EC 1.1.1.267). Genes: dxr (XBKQ1_2900051, A0A077PK89)
  2-C-methyl-D-erythritol 4-phosphate + NADP(+) = 1-deoxy-D-xylulose 5-phosphate + NADPH + H(+) [RHEA:13717]
Step 2 of 6: 2-C-methyl-D-erythritol 4-phosphate cytidylyltransferase (EC 2.7.7.60). Genes: ispD (XBKQ1_2120004, A0A077PE17)
  2-C-methyl-D-erythritol 4-phosphate + CTP + H(+) = 4-CDP-2-C-methyl-D-erythritol + diphosphate [RHEA:13429]
Step 3 of 6: 4-(cytidine 5'-diphospho)-2-C-methyl-D-erythritol kinase (EC 2.7.1.148). Genes: ispE (XBKQ1_850089, A0A077PNF0)
  4-CDP-2-C-methyl-D-erythritol + ATP = 4-CDP-2-C-methyl-D-erythritol 2-phosphate + ADP + H(+) [RHEA:18437]
Step 4 of 6: 2-C-methyl-D-erythritol 2,4-cyclodiphosphate synthase (EC 4.6.1.12). Genes: ispF (XBKQ1_2120003, A0A077PFK4)
  4-CDP-2-C-methyl-D-erythritol 2-phosphate = 2-C-methyl-D-erythritol 2,4-cyclic diphosphate + CMP [RHEA:23864]
Step 5 of 6: (E)-4-hydroxy-3-methylbut-2-enyl-diphosphate synthase (flavodoxin) (EC 1.17.7.3). Genes: ispG (XBKQ1_1410031, A0A077PCC2)
  (2E)-4-hydroxy-3-methylbut-2-enyl diphosphate + oxidized [flavodoxin] + H2O + 2 H(+) = 2-C-methyl-D-erythritol 2,4-cyclic diphosphate + reduced [flavodoxin] [RHEA:43604]
Step 6 of 6: 4-hydroxy-3-methylbut-2-enyl diphosphate reductase (EC 1.17.7.4). Genes: ispH (XBKQ1_580027, A0A077PAZ8)
  isopentenyl diphosphate + 2 oxidized [2Fe-2S]-[ferredoxin] + H2O = (2E)-4-hydroxy-3-methylbut-2-enyl diphosphate + 2 reduced [2Fe-2S]-[ferredoxin] + 2 H(+) [RHEA:24488]
  dimethylallyl diphosphate + 2 oxidized [2Fe-2S]-[ferredoxin] + H2O = (2E)-4-hydroxy-3-methylbut-2-enyl diphosphate + 2 reduced [2Fe-2S]-[ferredoxin] + 2 H(+) [RHEA:24825]

Pathway: isopentenyl diphosphate biosynthesis via DXP pathway (isoprenoid biosynthesis) in Xenorhabdus bovienii str. kraussei Quebec.
